Teichoic acid biosynthesis - Peptoniphilus sp. ING2-D1G
KEGG pathway ped00552
Organism: Peptoniphilus sp. ING2-D1G (Prokaryotes > Bacteria > other Bacillota > Peptoniphilus)
Derived from the reference map by orthology, which does not show that the pathway is active here.
Class: Metabolism > Glycan biosynthesis and metabolism

Teichoic acids (TAs) are a class of cell surface glycopolymers found in the cell wall of Gram-positive bacteria. They are anionic polymers consisting of glycerol phosphate (GroP) or ribitol phosphate (RboP) repeat units linked by phosphodiester bonds. There are two types of teichoic acids: wall teichoic acid (WTA), which is attached to peptidoglycan by a disaccharide linkage unit, and lipoteichoic acid (LTA), which is attached to the plasma membrane by the Glc-DAG anchor. The repat units of both WTA and LTA may further be modified by glycosyl residues and/or D-alanine esters, generating structural variations.

Reactions
  di-trans,poly-cis-Undecaprenyl diphosphate => di-trans,poly-cis-Undecaprenyl phosphate. di-trans,poly-cis-Undecaprenyl diphosphate + H2O <=> di-trans,poly-cis-Undecaprenyl phosphate + Orthophosphate (R05627, EC 3.6.1.27). Catalysed by undecaprenyl-diphosphatase: ING2D1G_0123.
  UDP-N-acetyl-D-glucosamine + di-trans,poly-cis-Undecaprenyl phosphate => N-Acetyl-alpha-D-glucosaminyl-diphospho-ditrans,octacis-undecaprenol. UDP-N-acetyl-D-glucosamine + di-trans,poly-cis-Undecaprenyl phosphate <=> N-Acetyl-alpha-D-glucosaminyl-diphospho-ditrans,octacis-undecaprenol + UMP (R12859, EC 2.7.8.33). Catalysed by UDP-GlcNAc:undecaprenyl-phosphate/decaprenyl-phosphate GlcNAc-1-phosphate transferase: ING2D1G_1412.
  N-Acetyl-alpha-D-glucosaminyl-diphospho-ditrans,octacis-undecaprenol + UDP-N-acetyl-D-mannosamine => N-Acetyl-beta-D-mannosaminyl-(1->4)-N-acetyl-alpha-D-glucosaminyl-diphospho-ditrans,octacis-undecaprenol. UDP-N-acetyl-D-mannosamine + N-Acetyl-alpha-D-glucosaminyl-diphospho-ditrans,octacis-undecaprenol <=> N-Acetyl-beta-D-mannosaminyl-(1->4)-N-acetyl-alpha-D-glucosaminyl-diphospho-ditrans,octacis-undecaprenol + UDP (R06129, EC 2.4.1.187). Catalysed by N-acetylglucosaminyldiphosphoundecaprenol N-acetyl-beta-D-mannosaminyltransferase: tagA (ING2D1G_0332).
  UDP-D-glucose + 1,2-Diacyl-sn-glycerol => alpha-Glc-DAG. UDP-D-glucose + 1,2-Diacyl-sn-glycerol <=> UDP + alpha-Glc-DAG (R12902, EC 2.4.1.337). Catalysed by 1,2-diacylglycerol 3-alpha-glucosyltransferase: ING2D1G_0384.

Other genes on the map
  ING2D1G_0132: putative transcriptional regulator [K01005; EC 2.7.8.-]
  ING2D1G_0397: transcriptional regulator [K01005; EC 2.7.8.-]
